Arrhythmogenic right ventricular cardiomyopathy - Equus caballus (horse)
KEGG pathway ecb05412
Organism: Equus caballus (horse) (Eukaryotes > Animals > Mammals > Perissodactyla)
The steps and any description are KEGG's general ones. This genome's genes are matched to them by orthology.
Class: Human Diseases > Cardiovascular disease

Arrhythmogenic right ventricular cardiomyopathy (ARVC) is an inherited heart muscle disease that may result in arrhythmia, heart failure, and sudden death. The hallmark pathological findings are progressive myocyte loss and fibrofatty replacement, with a predilection for the right ventricle. A number of genetic studies have identified mutations in various components of the cardiac desmosome that have important roles in the pathogenesis of ARVC. Disruption of desmosomal function by defective proteins might lead to death of myocytes under mechanical stress. The myocardial injury may be accompanied by inflammation. Since regeneration of cardiac myocytes is limited, repair by fibrofatty replacement occurs. Several studies have implicated that desmosome dysfunction results in the delocalization and nuclear translocation of plakoglobin. As a result, competition between plakoglobin and beta-catenin will lead to the inhibition of Wnt/beta-catenin signaling, resulting in a shift from a myocyte fate towards an adipocyte fate of cells. The ryanodine receptor plays a crucial part in electromechanical coupling by control of release of calcium from the sarcoplasmic reticulum into the cytosol. Therefore, defects in this receptor could result in an imbalance of calcium homeostasis that might trigger cell death.

Interactions and regulation (reference wiring, genes placed by orthology):
* LAMA1/LAMA2 binds DAG1.
* DAG1 binds DAG1.
* SSPN binds the complex of SGCD + SGCG/SGCZ + SGCB + SGCA/SGCE.
* The complex of SGCD + SGCG/SGCZ + SGCB + SGCA/SGCE binds DAG1.
* DMD binds DAG1.
* CAV3 binds NOS1.
* NOS1 binds the complex of SNTA1/SNTB1/SNTB2 + DTNA + DMD.
* Calcium cation activates RYR2.
* CDH2 binds CDH2.
* CTNNB1 activates TCF7 group (TCF7, TCF7L1, TCF7L2, LEF1).
* JUP activates TCF7 group.
* DSC2 has lost its interaction with DSC2.
* DSG2 has lost its interaction with DSG2.
* DSC2 has lost its interaction with DSG2.
* GJA1 binds GJA1.
* DSG2 has lost its interaction with DSC2.

Genes:
* CTNNB1 (100055241): catenin beta-1 [K02105]
* TCF7 (100072786): transcription factor 7 isoform X1 [K02620]
* TCF7L1 (100067427): transcription factor 7-like 1 [K04490]
* TCF7L2 (100059146): transcription factor 7-like 2 isoform X1 [K04491]
* LEF1 (100072938): lymphoid enhancer-binding factor 1 isoform X6 [K04492]
* CACNA1C (100049924): voltage-dependent L-type calcium channel subunit alpha-1C isoform X1 [K04850]
* CACNA1D (100051186): voltage-dependent L-type calcium channel subunit alpha-1D isoform X1 [K04851]
* CACNA1F (100062861): voltage-dependent L-type calcium channel subunit alpha-1F isoform X1 [K04853]
* CACNA1S (100034092): voltage-dependent L-type calcium channel subunit alpha-1S [K04857]
* CACNA2D1 (100057533): voltage-dependent calcium channel subunit alpha-2/delta-1 isoform X1 [K04858]
* CACNA2D2 (100061645): voltage-dependent calcium channel subunit alpha-2/delta-2 isoform X1 [K04859]
* CACNA2D3 (100059197): voltage-dependent calcium channel subunit alpha-2/delta-3 isoform X1 [K04860]
* CACNA2D4 (100630648): voltage-dependent calcium channel subunit alpha-2/delta-4 [K04861]
* CACNB1 (100055054): voltage-dependent L-type calcium channel subunit beta-1 isoform X2 [K04862]
* CACNB2 (100055971): voltage-dependent L-type calcium channel subunit beta-2 isoform X3 [K04863]
* CACNB3 (100051367): voltage-dependent L-type calcium channel subunit beta-3 isoform X4 [K04864]
* CACNB4 (100057916): voltage-dependent L-type calcium channel subunit beta-4 isoform X1 [K04865]
* CACNG1 (100053535): voltage-dependent calcium channel gamma-1 subunit [K04866]
* CACNG2 (100054570): voltage-dependent calcium channel gamma-2 subunit isoform X1 [K04867]
* CACNG3 (100068407): voltage-dependent calcium channel gamma-3 subunit [K04868]
* CACNG4 (106780860): voltage-dependent calcium channel gamma-4 subunit [K04869]
* CACNG5 (100063388): voltage-dependent calcium channel gamma-5 subunit [K04870]
* CACNG6 (100147407): voltage-dependent calcium channel gamma-6 subunit isoform X1 [K04871]
* CACNG7 (100062937): voltage-dependent calcium channel gamma-7 subunit [K04872]
* CACNG8 (100147684): LOW QUALITY PROTEIN: voltage-dependent calcium channel gamma-8 subunit [K04873]
* RYR2 (100057437): ryanodine receptor 2 isoform X1 [K04962]
* LAMA1 (100059860): laminin subunit alpha-1 isoform X1 [K05637]
* LAMA2 (100073067): laminin subunit alpha-2 isoform X3 [K05637]
* CTNNA2 (100053393): catenin alpha-2 isoform X10 [K05691]
* CTNNA3 (100062915): catenin alpha-3 isoform X4 [K05691]
* CTNNA1 (100072548): catenin alpha-1 [K05691]
* ACTB (100033878): actin, cytoplasmic 1 [K05692]
* ACTG1 (100050139): actin, cytoplasmic 2 [K05692]
* ITGB1 (100055024): integrin beta-1 precursor [K05719]
* SLC8A1 (100034157): sodium/calcium exchanger 1 precursor [K05849]
* SLC8A3 (100053312): sodium/calcium exchanger 3 isoform X1 [K05849]
* SLC8A2 (100146819): sodium/calcium exchanger 2 isoform X1 [K05849]
* ATP2A1 (100064403): sarcoplasmic/endoplasmic reticulum calcium ATPase 1 isoform X2 [K05853; EC 7.2.2.10]
* ATP2A3 (100072684): sarcoplasmic/endoplasmic reticulum calcium ATPase 3 isoform X4 [K05853; EC 7.2.2.10]
* ATP2A2 (791242): sarcoplasmic/endoplasmic reticulum calcium ATPase 2 [K05853; EC 7.2.2.10]
* DAG1 (100053150): dystroglycan 1 [K06265]
* ITGA2B (100009697): integrin alpha-IIb precursor [K06476]
* ITGA1 (100063434): integrin alpha-1 precursor [K06480]
* ITGA2 (100063367): integrin alpha-2 [K06481]
* ITGA3 (100056202): integrin alpha-3 isoform X1 [K06482]
* ITGA4 (100067886): integrin alpha-4 isoform X1 [K06483]
* ITGA5 (100064655): integrin alpha-5 [K06484]
* ITGA6 (100064056): integrin alpha-6 isoform X1 [K06485]
* ITGAV (100068706): integrin alpha-V isoform X1 [K06487]
* ITGB3 (100009709): integrin beta-3 precursor [K06493]
* ITGB4 (100051679): integrin beta-4 isoform X1 [K06525]
* ITGA7 (100058756): integrin alpha-7 isoform X1 [K06583]
* ITGA8 (100056217): integrin alpha-8 [K06584]
* ITGA9 (100054374): integrin alpha-9 isoform X1 [K06585]
* ITGA10 (100065205): integrin alpha-10 isoform X4 [K06586]
* ITGA11 (100065211): integrin alpha-11 isoform X1 [K06587]
* ITGB5 (100070376): integrin beta-5 [K06588]
* ITGB6 (100051266): integrin beta-6 isoform X2 [K06589]
* ITGB7 (100063747): integrin beta-7 isoform X2 [K06590]
* ITGB8 (100053462): integrin beta-8 [K06591]
* CDH2 (100065078): cadherin-2 [K06736]
* GJA1 (100067229): gap junction alpha-1 protein [K07372]
* DSG2 (100066038): desmoglein-2 [K07597]
* DSC2 (100065829): desmocollin-2 isoform X3 [K07601]
* DES (100059397): desmin [K07610]
* JUP (100053295): junction plakoglobin [K10056]
* DMD (100051515): dystrophin [K10366]
* DSP (100061514): desmoplakin isoform X1 [K10381]
* SGCD (100059936): delta-sarcoglycan [K12563]
* SGCG (100050428): gamma-sarcoglycan [K12564]
* SGCA (100056285): alpha-sarcoglycan [K12565]
* SGCB (100060566): beta-sarcoglycan [K12566]
* EMD (100059369): emerin [K12569]
* LMNA (100057663): lamin [K12641]
* PKP2 (100070065): plakophilin 2 [K12642]
* CAV3 (100058881): caveolin-3 [K12959]
* NOS1 (100051079): nitric oxide synthase, brain isoform X1 [K13240; EC 1.14.13.39]
* ACTN2 (100033870): alpha-actinin-2 isoform X1 [K21073]
* ACTN3 (100033871): alpha-actinin-3 [K21073]
* SSPN (100068995): sarcospan [K22194]
* SNTA1 (100069074): alpha-syntrophin [K24063]
* SNTB1 (100066500): beta-syntrophin [K24064]
* SNTB2 (100066988): beta-syntrophin [K24064]
* DTNA (100052566): dystrobrevin alpha [K26998]
* SGCE (100051775): epsilon-sarcoglycan [K27061]
* SGCZ (100049909): zeta-sarcoglycan [K27062]
